Pantothenate and CoA biosynthesis in Pantoea vagans (strain C9-1)
Subsystem of Path2Models BMID000000141043, a genome-scale metabolic model of Pantoea vagans (strain C9-1). It holds 19 reactions and 20 genes.
The model assigns no subsystems; reactions are grouped by the KEGG pathway of their KEGG reaction, so a group may be only a fragment of its pathway. Arrows are two-way because the pipeline did not curate directions.

1. pyruvate:pyruvate acetaldehydetransferase (decarboxylating) (MNXR392_i), EC 2.2.1.6, 4.1.3.18
   H(+) + 2 pyruvate <=> CO(2) + 2-acetyllactate  (intracellular)
   Genes: Pvag_0109 or Pvag_0110 or Pvag_3110 or Pvag_3111 or Pvag_pPag10120
   KEGG R00006, R00226

2. 2,3-Dihydroxy-3-methylbutanoate:NADP+ oxidoreductase (isomerizing) (MNXR3145_i), EC 1.1.1.86
   H(+) + 2-acetyllactate + NADPH <=> NADP(+) + 2,3-dihydroxy-3-methylbutanoate  (intracellular)
   Genes: Pvag_3105
   KEGG R03051, R04439

3. 2,3-Dihydroxy-3-methylbutanoate hydro-lyase (MNXR1535_i), EC 4.2.1.9
   2,3-dihydroxy-3-methylbutanoate <=> H2O + 3-methyl-2-oxobutanoate  (intracellular)
   Genes: Pvag_3108
   KEGG R01209, R04441

4. L-Valine:2-oxoglutarate aminotransferase (MNXR32586_i), EC 2.6.1.42, 2.6.1.6
   3-methyl-2-oxobutanoate + L-glutamate <=> L-valine zwitterion + 2-oxoglutarate  (intracellular)
   Genes: Pvag_3109 or Pvag_2108 or Pvag_3293
   KEGG R01214

5. 5,10-Methylenetetrahydrofolate:3-methyl-2-oxobutanoate hydroxymethyltransferase (MNXR3626_i), EC 2.1.2.11
   (6R)-5,10-methylenetetrahydrofolate + H2O + 3-methyl-2-oxobutanoate <=> (6S)-5,6,7,8-tetrahydrofolate + 2-dehydropantoate  (intracellular)
   Genes: Pvag_0179
   KEGG R01226

6. (R)-Pantoate:NADP+ 2-oxidoreductase (MNXR1788_i), EC 1.1.1.169
   H(+) + NADPH + 2-dehydropantoate <=> NADP(+) + (R)-pantoate  (intracellular)
   Genes: Pvag_0364 or Pvag_1932
   KEGG R02472

7. (R)-Pantoate:beta-alanine ligase (AMP-forming) (MNXR4088_i), EC 6.3.2.1
   H(+) + diphosphate(3-) + AMP + (R)-pantothenate <=> beta-alanine zwitterion + ATP + (R)-pantoate  (intracellular)
   Genes: Pvag_0178
   KEGG R02473

8. L-aspartate 1-carboxy-lyase (beta-alanine-forming) (MNXR855_i), EC 4.1.1.11, 4.1.1.15
   H(+) + L-aspartate(1-) <=> CO(2) + beta-alanine zwitterion  (intracellular)
   Genes: Pvag_0177
   KEGG R00489

9. Pantothenate amidohydrolase (MNXR6078_i), EC 3.5.1.22
   H2O + (R)-pantothenate <=> beta-alanine zwitterion + (R)-pantoate  (intracellular)
   Genes: Pvag_0178
   KEGG R02474

10. N-[(R)-4'-Phosphopantothenoyl]-L-cysteine carboxy-lyase (MNXR4382_i), EC 4.1.1.36
   H(+) + N-[(R)-4-phosphonatopantothenoyl]-L-cysteinate <=> CO(2) + D-pantetheine 4'-phosphate  (intracellular)
   Genes: Pvag_3197
   KEGG R03269

11. ATP:pantothenate 4'-phosphotransferase (MNXR5843_i), EC 2.7.1.33, 2.7.1.34
   H(+) + D-pantetheine 4'-phosphate + ADP <=> pantetheine + ATP  (intracellular)
   Genes: Pvag_3454
   KEGG R02971

12. ATP:pantetheine-4'-phosphate adenylyltransferase (MNXR4514_i), EC 2.7.7.3
   H(+) + ATP + D-pantetheine 4'-phosphate <=> diphosphate(3-) + 3'-dephospho-CoA(2-)  (intracellular)
   Genes: Pvag_3192
   KEGG R03035

13. ATP:dephospho-CoA 3'-phosphotransferase (MNXR1772_i), EC 2.7.1.24
   H(+) + CoA + ADP <=> ATP + 3'-dephospho-CoA(2-)  (intracellular)
   Genes: Pvag_0135
   KEGG R00130

14. Dephospho-CoA nucleotidohydrolase (MNXR1773_i), EC 3.6.1.9
   H2O + 3'-dephospho-CoA(2-) <=> 2 H(+) + AMP + D-pantetheine 4'-phosphate  (intracellular)
   Genes: Pvag_3192
   KEGG R03036

15. (R)-4'-Phosphopantothenate:L-cysteine ligase (MNXR4401_i), EC 6.3.2.5
   H(+) + diphosphate(3-) + AMP + N-[(R)-4-phosphonatopantothenoyl]-L-cysteinate <=> ATP + (R)-4'-phosphopantothenate + L-cysteine zwitterion  (intracellular)
   Genes: Pvag_3197
   KEGG R04230

16. (R)-4'-Phosphopantothenate:L-cysteine ligase (MNXR4400_i), EC 6.3.2.5
   (R)-4'-phosphopantothenate + L-cysteine zwitterion + CTP(3-) <=> H(+) + diphosphate(3-) + CMP + N-[(R)-4-phosphonatopantothenoyl]-L-cysteinate  (intracellular)
   Genes: Pvag_3197
   KEGG R04231

17. ATP:pantothenate 4'-phosphotransferase (MNXR15661_i), EC 2.7.1.33
   H(+) + N-[(R)-4-phosphonatopantothenoyl]-L-cysteinate + ADP <=> ATP + N-[(R)-pantothenoyl]-L-cysteinate  (intracellular)
   Genes: Pvag_3454
   KEGG R04391

18. ATP:pantothenate 4'-phosphotransferase (MNXR4362_i), EC 2.7.1.33
   H(+) + (R)-4'-phosphopantothenate + ADP <=> ATP + (R)-pantothenate  (intracellular)
   Genes: Pvag_3454
   KEGG R03018

19. CoA:apo-[acyl-carrier-protein] pantetheinephosphotransferase (MNXR35618_i), EC 2.7.8.-, 2.7.8.7
   CoA + apo-[acyl-carrier protein] <=> adenosine 3',5'-bisphosphate + holo-[acyl-carrier protein]  (intracellular)
   Genes: Pvag_2311
   KEGG R01625

Genes: Pvag_3109, Pvag_2108, Pvag_3293, Pvag_3108, Pvag_0109, Pvag_0110, Pvag_3110, Pvag_3111, Pvag_pPag10120, Pvag_0178, Pvag_0177, Pvag_0135, Pvag_2311, Pvag_3454, Pvag_3197, Pvag_0364, Pvag_1932, Pvag_0179, Pvag_3105, Pvag_3192